# RNA polymerase - Budorcas taxicolor (takin)
KEGG pathway btax03020
Organism: Budorcas taxicolor (takin) (Eukaryotes > Animals > Mammals > Artiodactyla)
The steps and any description are KEGG's general ones. This genome's genes are matched to them by orthology.
Class: Genetic Information Processing > Transcription

## Genes
* POLR1A (128055425): DNA-directed RNA polymerase I subunit RPA1 [K02999; EC 2.7.7.6]
* POLR1H (128056651): DNA-directed RNA polymerase I subunit RPA12 [K03000]
* POLR1B (128055353): DNA-directed RNA polymerase I subunit RPA2 [K03002; EC 2.7.7.6]
* POLR1F (128046668): DNA-directed RNA polymerase I subunit RPA43 [K03004]
* POLR1E (128052411): DNA-directed RNA polymerase I subunit RPA49 [K03005]
* POLR2A (128064600): DNA-directed RNA polymerase II subunit RPB1 [K03006; EC 2.7.7.6]
* POLR2J (128063152): DNA-directed RNA polymerase II subunit RPB11 [K03008]
* POLR2B (128049392): DNA-directed RNA polymerase II subunit RPB2 isoform X1 [K03010; EC 2.7.7.6]
* POLR2C (128063889): DNA-directed RNA polymerase II subunit RPB3 [K03011]
* POLR2D (128067434): DNA-directed RNA polymerase II subunit RPB4 [K03012]
* POLR2E (128050676): DNA-directed RNA polymerases I, II, and III subunit RPABC1 [K03013]
* POLR2F (128047808): DNA-directed RNA polymerases I, II, and III subunit RPABC2 isoform X1 [K03014]
* POLR2G (128068882): DNA-directed RNA polymerase II subunit RPB7 [K03015]
* POLR2H (128060267): DNA-directed RNA polymerases I, II, and III subunit RPABC3 [K03016]
* POLR2I (128063608): DNA-directed RNA polymerase II subunit RPB9 [K03017]
* 128071324: DNA-directed RNA polymerase II subunit RPB9 [K03017]
* POLR3A (128047321): DNA-directed RNA polymerase III subunit RPC1 isoform X1 [K03018; EC 2.7.7.6]
* 128061774: DNA-directed RNA polymerase III subunit RPC11 [K03019]
* POLR3K (128071509): DNA-directed RNA polymerase III subunit RPC10 [K03019]
* POLR1D (128057560): DNA-directed RNA polymerases I and III subunit RPAC2 isoform X1 [K03020]
* POLR3B (128047251): DNA-directed RNA polymerase III subunit RPC2 [K03021; EC 2.7.7.6]
* POLR3H (128048438): DNA-directed RNA polymerase III subunit RPC8 isoform X1 [K03022]
* POLR3C (128044901): DNA-directed RNA polymerase III subunit RPC3 [K03023]
* POLR3GL (128044685): DNA-directed RNA polymerase III subunit RPC7-like isoform X1 [K03024]
* POLR3G (128051480): DNA-directed RNA polymerase III subunit RPC7 [K03024]
* POLR3F (128058368): DNA-directed RNA polymerase III subunit RPC6 isoform X1 [K03025]
* POLR3D (128052364): LOW QUALITY PROTEIN: DNA-directed RNA polymerase III subunit RPC4 [K03026]
* POLR1C (128055841): DNA-directed RNA polymerases I and III subunit RPAC1 [K03027]
* POLR3E (128064049): DNA-directed RNA polymerase III subunit RPC5 [K14721]
* CRCP (128063235): DNA-directed RNA polymerase III subunit RPC9 [K25304]
* POLR1G (128063081): DNA-directed RNA polymerase I subunit RPA34 [K25436]
